Organism: Fusobacterium animalis 11_3_2. Proteins placed by automatic annotation (unreviewed entries).

Other members. Genes: efp (HMPREF0401_00819, F7KYZ8)

Pathway: polypeptide chain elongation (protein biosynthesis) in Fusobacterium animalis 11_3_2.
